L-methionine biosynthesis via de novo pathway in Streptomyces violaceus subsp. violarus

Class: Amino-acid biosynthesis. Proteins placed by automatic annotation (unreviewed entries).

Sub-pathway: L-homoserine from L-aspartate
Step 1 of 3: aspartate kinase (EC 2.7.2.4). Genes: FHS41_004606 (A0A7W4ZSW8), FHS41_004678 (A0A7W4ZTG1)
  L-aspartate + ATP = 4-phospho-L-aspartate + ADP [RHEA:23776]
Step 2 of 3: aspartate-semialdehyde dehydrogenase (EC 1.2.1.11). Genes: asd (FHS41_003655, A0A7W4ZR65), asd (FHS41_004679, A0A7W4ZT21)
  L-aspartate 4-semialdehyde + phosphate + NADP(+) = 4-phospho-L-aspartate + NADPH + H(+) [RHEA:24284]
Step 3 of 3: homoserine dehydrogenase (EC 1.1.1.3). Genes: FHS41_002236 (A0A7W4ZNI6)
  L-homoserine + NAD(+) = L-aspartate 4-semialdehyde + NADH + H(+) [RHEA:15757]
  L-homoserine + NADP(+) = L-aspartate 4-semialdehyde + NADPH + H(+) [RHEA:15761]

Sub-pathway: L-methionine from L-homocysteine (MetE route)
Step 1 of 1: 5-methyltetrahydropteroyltriglutamate--homocysteine S-methyltransferase (EC 2.1.1.14). Genes: metE (FHS41_000519, A0A7W4ZKA8)
  5-methyltetrahydropteroyltri-L-glutamate + L-homocysteine = tetrahydropteroyltri-L-glutamate + L-methionine [RHEA:21196]

Sub-pathway: L-methionine from L-homocysteine (MetH route)
Step 1 of 1: methionine synthase (EC 2.1.1.13). Genes: FHS41_006360 (A0A7W4ZWL5)
  (6S)-5-methyl-5,6,7,8-tetrahydrofolate + L-homocysteine = (6S)-5,6,7,8-tetrahydrofolate + L-methionine [RHEA:11172]
